Pathway: Monobactam biosynthesis - Paraperibacillus esterisolvens
KEGG pathway pest00261
Organism: Paraperibacillus esterisolvens (Prokaryotes > Bacteria > Bacilli > Paraperibacillus)
The steps and any description are KEGG's general ones. This genome's genes are matched to them by orthology.
Only part of this genome's gene assignments is listed here.
Class: Metabolism > Biosynthesis of other secondary metabolites

Reactions
L-Aspartate => 4-Phospho-L-aspartate. ATP + L-Aspartate <=> ADP + 4-Phospho-L-aspartate (R00480, EC 2.7.2.4). Catalysed by aspartate kinase: dapG (V1501_07655).
Sulfate => Adenylyl sulfate. ATP + Sulfate <=> Diphosphate + Adenylyl sulfate (R00529, EC 2.7.7.4). Catalysed by sulfate adenylyltransferase: sat (V1501_03965).
Pyruvate + L-Aspartate 4-semialdehyde => (2S,4S)-4-Hydroxy-2,3,4,5-tetrahydrodipicolinate. L-Aspartate 4-semialdehyde + Pyruvate <=> (2S,4S)-4-Hydroxy-2,3,4,5-tetrahydrodipicolinate + H2O (R10147, EC 4.3.3.7). Catalysed by 4-hydroxy-tetrahydrodipicolinate synthase: dapA (V1501_07660).
(2S,4S)-4-Hydroxy-2,3,4,5-tetrahydrodipicolinate => 2,3,4,5-Tetrahydrodipicolinate. 2,3,4,5-Tetrahydrodipicolinate + NAD+ + H2O <=> (2S,4S)-4-Hydroxy-2,3,4,5-tetrahydrodipicolinate + NADH + H+ (R04198, EC 1.17.1.8). Catalysed by 4-hydroxy-tetrahydrodipicolinate reductase: dapB (V1501_13650).
(2S,4S)-4-Hydroxy-2,3,4,5-tetrahydrodipicolinate => 2,3,4,5-Tetrahydrodipicolinate. 2,3,4,5-Tetrahydrodipicolinate + NADP+ + H2O <=> (2S,4S)-4-Hydroxy-2,3,4,5-tetrahydrodipicolinate + NADPH + H+ (R04199, EC 1.17.1.8). Catalysed by 4-hydroxy-tetrahydrodipicolinate reductase: dapB.

Other genes on the map
asd (V1501_07650): aspartate-semialdehyde dehydrogenase [K00133; EC 1.2.1.11]
